EMBL GEMs Rosenbergiella nectarea 8N4: Transport, Outer Membrane Porin (part 1 of 2)
Organism: Rosenbergiella nectarea 8N4
259 reactions and 14 genes.
The model file names no subsystems; reactions are grouped by the subsystem or pathway that their identifiers have in BiGG, VMH, KEGG or MetaCyc, so a group may be only a fragment of its pathway.

1. (R)-Propane-1,2-diol transport via diffusion (extracellular to periplasm)
   (R)-Propane-1,2-diol [extracellular space] <=> (R)-Propane-1,2-diol [periplasm]
   Genes: WP_092672398.1 or WP_092674683.1 or WP_092677429.1

2. (S)-Propane-1,2-diol transport via diffusion (extracellular to periplasm)
   (S)-Propane-1,2-diol [extracellular space] <=> (S)-Propane-1,2-diol [periplasm]
   Genes: WP_092672398.1 or WP_092674683.1 or WP_092677429.1

3. 23cAMP transport via diffusion (extracellular to periplasm)
   2',3'-Cyclic AMP [extracellular space] <=> 2',3'-Cyclic AMP [periplasm]
   Genes: WP_092672398.1 or WP_092674683.1 or WP_092677429.1

4. 23cCMP transport via diffusion (extracellular to periplasm)
   2',3'-Cyclic CMP [extracellular space] <=> 2',3'-Cyclic CMP [periplasm]
   Genes: WP_092672398.1 or WP_092674683.1 or WP_092677429.1

5. 23cGMP transport via diffusion (extracellular to periplasm)
   2',3'-Cyclic GMP [extracellular space] <=> 2',3'-Cyclic GMP [periplasm]
   Genes: WP_092672398.1 or WP_092674683.1 or WP_092677429.1

6. 23cUMP transport via diffusion (extracellular to periplasm)
   2',3'-Cyclic UMP [extracellular space] <=> 2',3'-Cyclic UMP [periplasm]
   Genes: WP_092672398.1 or WP_092674683.1 or WP_092677429.1

7. Meso-2,6-Diaminoheptanedioate transport via diffusion (extracellular to periplasm)
   Meso-2,6-Diaminoheptanedioate [extracellular space] <=> Meso-2,6-Diaminoheptanedioate [periplasm]
   Genes: WP_092672398.1 or WP_092674683.1 or WP_092677429.1

8. D Glycerate 2 phosphate transport via diffusion extracellular to periplasm
   D-Glycerate 2-phosphate [extracellular space] <=> D-Glycerate 2-phosphate [periplasm]
   Genes: WP_092672398.1 or WP_092673165.1 or WP_092677429.1

9. Dihydroxyphenylacetaldehyde transport via diffusion (extracellular to periplasm)
   3,4-Dihydroxyphenylacetaldehyde [extracellular space] <=> 3,4-Dihydroxyphenylacetaldehyde [periplasm]
   Genes: WP_092672398.1 or WP_092674683.1 or WP_092677429.1

10. 3AMP transport via diffusion (extracellular to periplasm)
   3'-AMP [extracellular space] <=> 3'-AMP [periplasm]
   Genes: WP_092672398.1 or WP_092674683.1 or WP_092677429.1

11. 3CMP transport via diffusion (extracellular to periplasm)
   3'-cmp [extracellular space] <=> 3'-cmp [periplasm]
   Genes: WP_092672398.1 or WP_092674683.1 or WP_092677429.1

12. 3GMP transport via diffusion (extracellular to periplasm)
   3'-GMP [extracellular space] <=> 3'-GMP [periplasm]
   Genes: WP_092672398.1 or WP_092674683.1 or WP_092677429.1

13. 3 hydroxyphenylacetic acid transport via diffusion extracellular to periplasm
   3 Hydroxyphenylacetic acid [extracellular space] <=> 3 Hydroxyphenylacetic acid [periplasm]
   Genes: WP_092672398.1 or WP_092673165.1 or WP_092674121.1 or WP_092674683.1 or WP_092677429.1

14. 3-hydroxypropionate transport via diffusion (extracellular to periplasm)
   3-Hydroxypropanoate [extracellular space] <=> 3-Hydroxypropanoate [periplasm]
   Genes: WP_092672398.1 or WP_092674683.1 or WP_092677429.1

15. LalaDgluMdap (tripeptide) transport via diffusion (extracellular to periplasm)
   L-alanine-D-glutamate-meso-2,6-diaminoheptanedioate [extracellular space] <=> L-alanine-D-glutamate-meso-2,6-diaminoheptanedioate [periplasm]
   Genes: WP_092672398.1 or WP_092674683.1 or WP_092677429.1

16. 3 Phospho D glycerate transport via diffusion extracellular to periplasm
   3-Phospho-D-glycerate [extracellular space] <=> 3-Phospho-D-glycerate [periplasm]
   Genes: WP_092672398.1 or WP_092673165.1 or WP_092677429.1

17. 3UMP transport via diffusion (extracellular to periplasm)
   3'-UMP [extracellular space] <=> 3'-UMP [periplasm]
   Genes: WP_092672398.1 or WP_092674683.1 or WP_092677429.1

18. 4-hydroxyphenylacetaldehyde transport via diffusion (extracellular to periplasm)
   4-Hydroxyphenylacetaldehyde [extracellular space] <=> 4-Hydroxyphenylacetaldehyde [periplasm]
   Genes: WP_092672398.1 or WP_092674683.1 or WP_092677429.1

19. LalaDgluMdapDala (pentapeptide) transport via diffusion (extracellular to periplasm)
   L-alanine-D-glutamate-meso-2,6-diaminoheptanedioate-D-alanine [extracellular space] <=> L-alanine-D-glutamate-meso-2,6-diaminoheptanedioate-D-alanine [periplasm]
   Genes: WP_092672398.1 or WP_092674683.1 or WP_092677429.1

20. 5-Dehydro-D-gluconate transport via diffusion (extracellular to periplasm)
   5-Dehydro-D-gluconate [extracellular space] <=> 5-Dehydro-D-gluconate [periplasm]
   Genes: WP_092672398.1 or WP_092674683.1 or WP_092677429.1

21. 5-Methylthio-D-ribose transport via proton diffusion (extracellular to periplasm)
   5-Methylthio-D-ribose [extracellular space] <=> 5-Methylthio-D-ribose [periplasm]
   Genes: WP_092672398.1 or WP_092674683.1 or WP_092677429.1

22. 4-aminobutyrate transport via diffusion (extracellular to periplasm)
   4-Aminobutanoate [extracellular space] <=> 4-Aminobutanoate [periplasm]
   Genes: WP_092672398.1 or WP_092674683.1 or WP_092677429.1

23. Acetaldehyde transport via diffusion (extracellular to periplasm)
   Acetaldehyde [extracellular space] <=> Acetaldehyde [periplasm]
   Genes: WP_092672398.1 or WP_092674683.1 or WP_092677429.1

24. N-acetyl-D-galactosamine 1-phosphate transport via diffusion (extracellular to periplasm)
   N-Acetyl-D-galactosamine 1-phosphate [extracellular space] <=> N-Acetyl-D-galactosamine 1-phosphate [periplasm]
   Genes: WP_092672398.1 or WP_092674683.1 or WP_092677429.1

25. N-acetyl-D-galactosamine transport via diffusion (extracellular to periplasm)
   N-Acetyl-D-galactosamine [extracellular space] <=> N-Acetyl-D-galactosamine [periplasm]
   Genes: WP_092672398.1 or WP_092674683.1 or WP_092677429.1

26. N-acetyl-D-glucosamine 1-phosphate transport via diffusion (extracellular to periplasm)
   N-Acetyl-D-glucosamine 1-phosphate [extracellular space] <=> N-Acetyl-D-glucosamine 1-phosphate [periplasm]
   Genes: WP_092672398.1 or WP_092674683.1 or WP_092677429.1

27. N-Acetyl-D-glucosamine transport via diffusion (extracellular to periplasm)
   N-Acetyl-D-glucosamine [extracellular space] <=> N-Acetyl-D-glucosamine [periplasm]
   Genes: WP_092672398.1 or WP_092674683.1 or WP_092677429.1

28. N-acetyl-D-mannosamine transport via diffusion (extracellular to periplasm)
   N-Acetyl-D-mannosamine [extracellular space] <=> N-Acetyl-D-mannosamine [periplasm]
   Genes: WP_092672398.1 or WP_092674683.1 or WP_092677429.1

29. N-acetylmuramate transport via diffusion (extracellular to periplasm)
   N-Acetylmuramate [extracellular space] => N-Acetylmuramate [periplasm]
   Genes: WP_092672398.1 or WP_092674683.1 or WP_092677429.1

30. Cisaconitat transport via diffusion extracellular to periplasm
   Cis-Aconitate [extracellular space] <=> Cis-Aconitate [periplasm]
   Genes: WP_092672398.1 or WP_092673165.1 or WP_092677429.1

31. O-Acetyl-L-serine transport via diffusion (extracellular to periplasm)
   O-Acetyl-L-serine [extracellular space] <=> O-Acetyl-L-serine [periplasm]
   Genes: WP_092672398.1 or WP_092674683.1 or WP_092677429.1

32. Acetate transport via diffusion (extracellular to periplasm)
   Acetate [extracellular space] <=> Acetate [periplasm]
   Genes: WP_092672398.1 or WP_092673022.1 or WP_092674683.1 or WP_092677429.1 or WP_092677553.1

33. Adenine transport via diffusion (extracellular to periplasm)
   Adenine [extracellular space] <=> Adenine [periplasm]
   Genes: WP_092672398.1 or WP_092674683.1 or WP_092677429.1

34. Agmatine transport via diffusion (extracellular to periplasm)
   Agmatine [extracellular space] <=> Agmatine [periplasm]
   Genes: WP_092672398.1 or WP_092674683.1 or WP_092677429.1

35. Alpha-ketoglutarate transport via diffusion (extracellular to periplasm)
   2-Oxoglutarate [extracellular space] <=> 2-Oxoglutarate [periplasm]
   Genes: WP_092672398.1 or WP_092674683.1 or WP_092677429.1

36. D-alanyl-D-alanine (DalaDala) transport via diffusion (extracellular to periplasm)
   D-Alanyl-D-alanine [extracellular space] <=> D-Alanyl-D-alanine [periplasm]
   Genes: WP_092672398.1 or WP_092674683.1 or WP_092677429.1

37. L-alanine transport via diffusion (extracellular to periplasm)
   L-Alanine [extracellular space] <=> L-Alanine [periplasm]
   Genes: WP_092672398.1 or WP_092674683.1 or WP_092677429.1

38. Allantoin transport via diffusion (extracellular to periplasm)
   Allantoin [extracellular space] <=> Allantoin [periplasm]
   Genes: WP_092672398.1 or WP_092674683.1 or WP_092677429.1

39. AMP transport via diffusion (extracellular to periplasm)
   AMP [extracellular space] <=> AMP [periplasm]
   Genes: WP_092672398.1 or WP_092674683.1 or WP_092677429.1

40. GlcNAc-anhMurNAc transport via diffusion (extracellular to periplasm)
   N-Acetyl-D-glucosamine(anhydrous)N-Acetylmuramic acid [extracellular space] <=> N-Acetyl-D-glucosamine(anhydrous)N-Acetylmuramic acid [periplasm]
   Genes: WP_092672398.1 or WP_092674683.1 or WP_092677429.1

41. L-arabinose transport via diffusion (extracellular to periplasm)
   L-Arabinose [extracellular space] <=> L-Arabinose [periplasm]
   Genes: WP_092672398.1 or WP_092674683.1 or WP_092677429.1

42. L-arginine transport via diffusion (extracellular to periplasm)
   L-Arginine [extracellular space] <=> L-Arginine [periplasm]
   Genes: WP_092672398.1 or WP_092673441.1 or WP_092674683.1 or WP_092677429.1

43. L-asparagine transport via diffusion (extracellular to periplasm)
   L-Asparagine [extracellular space] <=> L-Asparagine [periplasm]
   Genes: WP_092672398.1 or WP_092674683.1 or WP_092677429.1

44. Arsenite transport via diffusion (extracellular to periplasm)
   Arsenite [extracellular space] <=> Arsenite [periplasm]
   Genes: WP_092672398.1 or WP_092674683.1 or WP_092677429.1

45. L-aspartate transport via diffusion (extracellular to periplasm)
   L-Aspartate [extracellular space] <=> L-Aspartate [periplasm]
   Genes: WP_092672398.1 or WP_092674683.1 or WP_092677429.1

46. Beta-alanine transport via diffusion (extracellular to periplasm)
   Beta-Alanine [extracellular space] <=> Beta-Alanine [periplasm]
   Genes: WP_092672398.1 or WP_092674683.1 or WP_092677429.1

47. Butanesulfonate transport via diffusion (extracellular to periplasm)
   Butanesulfonate [extracellular space] <=> Butanesulfonate [periplasm]
   Genes: WP_092672398.1 or WP_092673022.1 or WP_092674683.1 or WP_092677429.1 or WP_092677553.1

48. Butyrate transport via diffusion (extracellular to periplasm)
   Butyrate (n-C4:0) [extracellular space] <=> Butyrate (n-C4:0) [periplasm]
   Genes: WP_092672398.1 or WP_092673022.1 or WP_092674683.1 or WP_092677429.1 or WP_092677553.1

49. Calcium (Ca+2) transport via diffusion (extracellular to periplasm), EC 3.6.3.8
   Calcium [extracellular space] <=> Calcium [periplasm]
   Genes: WP_092672398.1 or WP_092673022.1 or WP_092674683.1 or WP_092677429.1 or WP_092677553.1

50. Cadmium (Cd+2) transport via diffusion (extracellular to periplasm)
   Cadmium [extracellular space] <=> Cadmium [periplasm]
   Genes: WP_092672398.1 or WP_092673022.1 or WP_092674683.1 or WP_092677429.1 or WP_092677553.1

51. L-Cysteinylglycine transport via diffusion (extracellular to periplasm)
   Cys-Gly [extracellular space] <=> Cys-Gly [periplasm]
   Genes: WP_092672398.1 or WP_092674683.1 or WP_092677429.1

52. Choline transport via diffusion (extracellular to periplasm)
   Choline [extracellular space] <=> Choline [periplasm]
   Genes: WP_092672398.1 or WP_092674683.1 or WP_092677429.1

53. Chitobiose transport via diffusion (extracellular to periplasm)
   N,N'-diacetylchitobiose [extracellular space] <=> N,N'-diacetylchitobiose [periplasm]
   Genes: WP_092672398.1 or WP_092674683.1 or WP_092677429.1

54. Citrate transport via diffusion (extracellular to periplasm)
   Citrate [extracellular space] <=> Citrate [periplasm]
   Genes: WP_092672398.1 or WP_092674683.1 or WP_092677429.1

55. Cellobiose transport transport via diffusion extracellular to periplasm
   Cellobiose [extracellular space] <=> Cellobiose [periplasm]
   Genes: WP_092672398.1 or WP_092673165.1 or WP_092674121.1 or WP_092674683.1 or WP_092677429.1

56. Cellobiose transport via permease
   Cellobiose [periplasm] => Cellobiose [cytosol]

57. Chloride (Cl-1) transport via diffusion (extracellular to periplasm)
   Chloride [extracellular space] <=> Chloride [periplasm]
   Genes: WP_092672398.1 or WP_092673022.1 or WP_092674683.1 or WP_092677429.1 or WP_092677553.1

58. CMP transport via diffusion (extracellular to periplasm)
   CMP [extracellular space] <=> CMP [periplasm]
   Genes: WP_092672398.1 or WP_092674683.1 or WP_092677429.1

59. Chloramphenicol transport via diffusion (extracellular to periplasm)
   Chloramphenicol [extracellular space] <=> Chloramphenicol [periplasm]
   Genes: WP_092672398.1 or WP_092674683.1 or WP_092677429.1

60. CO2 transport via diffusion (extracellular to periplasm)
   CO2 [extracellular space] <=> CO2 [periplasm]
   Genes: WP_092672398.1 or WP_092673022.1 or WP_092674683.1 or WP_092677429.1 or WP_092677553.1

61. Cobalt (Co+2) transport via diffusion (extracellular to periplasm)
   Co2+ [extracellular space] <=> Co2+ [periplasm]
   Genes: WP_092672398.1 or WP_092673022.1 or WP_092674683.1 or WP_092677429.1 or WP_092677553.1

62. L-carnitine transport via diffusion (extracellular to periplasm)
   L-Carnitine [extracellular space] <=> L-Carnitine [periplasm]
   Genes: WP_092672398.1 or WP_092674683.1 or WP_092677429.1

63. Cytosine transport via diffusion (extracellular to periplasm)
   Cytosine [extracellular space] <=> Cytosine [periplasm]
   Genes: WP_092672398.1 or WP_092674683.1 or WP_092677429.1

64. Copper (Cu+2) transport via diffusion (extracellular to periplasm)
   Cu2+ [extracellular space] <=> Cu2+ [periplasm]
   Genes: WP_092672398.1 or WP_092673022.1 or WP_092674683.1 or WP_092677429.1 or WP_092677553.1

65. Copper (Cu+1) transport via diffusion (extracellular to periplasm)
   Cu+ [extracellular space] <=> Cu+ [periplasm]
   Genes: WP_092672398.1 or WP_092673022.1 or WP_092674683.1 or WP_092677429.1 or WP_092677553.1

66. Cyanide transport via diffusion (extracellular to periplasm)
   Hydrogen cyanide [extracellular space] <=> Hydrogen cyanide [periplasm]
   Genes: WP_092672398.1 or WP_092674683.1 or WP_092677429.1

67. Cyanate transport via diffusion (extracellular to periplasm)
   Cyanate [extracellular space] <=> Cyanate [periplasm]
   Genes: WP_092672398.1 or WP_092674683.1 or WP_092677429.1

68. D-cysteine transport via diffusion (extracellular to periplasm)
   D-Cysteine [extracellular space] <=> D-Cysteine [periplasm]
   Genes: WP_092672398.1 or WP_092674683.1 or WP_092677429.1

69. L-cysteine transport via diffusion (extracellular to periplasm)
   L-Cysteine [extracellular space] <=> L-Cysteine [periplasm]
   Genes: WP_092672398.1 or WP_092674683.1 or WP_092677429.1

70. Cytidine transport via diffusion (extracellular to periplasm)
   Cytidine [extracellular space] <=> Cytidine [periplasm]
   Genes: WP_092672398.1 or WP_092674683.1 or WP_092677429.1

71. D-Alanine transport via diffusion (extracellular to periplasm)
   D-Alanine [extracellular space] <=> D-Alanine [periplasm]
   Genes: WP_092672398.1 or WP_092674683.1 or WP_092677429.1

72. DAMP transport via diffusion (extracellular to periplasm)
   DAMP [extracellular space] <=> DAMP [periplasm]
   Genes: WP_092672398.1 or WP_092674683.1 or WP_092677429.1

73. D-arabinose transport via diffusion (extracellular to periplasm)
   D Arabinose [extracellular space] <=> D Arabinose [periplasm]
   Genes: WP_092672398.1 or WP_092673165.1 or WP_092674121.1 or WP_092674683.1 or WP_092677429.1

74. Decanoate transport via diffusion (extracellular to periplasm)
   Decanoate (n-C10:0) [extracellular space] <=> Decanoate (n-C10:0) [periplasm]
   Genes: WP_092672398.1 or WP_092674683.1 or WP_092677429.1

75. DCMP transport via diffusion (extracellular to periplasm)
   DCMP [extracellular space] <=> DCMP [periplasm]
   Genes: WP_092672398.1 or WP_092674683.1 or WP_092677429.1

76. 2-dehydro-3-deoxy-D-gluconate transport via diffusion (extracellular to periplasm)
   2-Dehydro-3-deoxy-D-gluconate [extracellular space] <=> 2-Dehydro-3-deoxy-D-gluconate [periplasm]
   Genes: WP_092672398.1 or WP_092674683.1 or WP_092677429.1

77. DGMP transport via diffusion (extracellular to periplasm)
   DGMP [extracellular space] <=> DGMP [periplasm]
   Genes: WP_092672398.1 or WP_092674683.1 or WP_092677429.1

78. Deoxyguanosine transport via diffusion (extracellular to periplasm)
   Deoxyguanosine [extracellular space] <=> Deoxyguanosine [periplasm]
   Genes: WP_092672398.1 or WP_092674683.1 or WP_092677429.1

79. Dihydroxyacetone transport via diffusion (extracellular to periplasm)
   Dihydroxyacetone [extracellular space] <=> Dihydroxyacetone [periplasm]
   Genes: WP_092672398.1 or WP_092674683.1 or WP_092677429.1

80. DIMP transport via diffusion (extracellular to periplasm)
   DIMP [extracellular space] <=> DIMP [periplasm]
   Genes: WP_092672398.1 or WP_092674683.1 or WP_092677429.1

81. Deoxyinosine transport via diffusion (extracellular to periplasm)
   Deoxyinosine [extracellular space] <=> Deoxyinosine [periplasm]
   Genes: WP_092672398.1 or WP_092674683.1 or WP_092677429.1

82. D-lactate transport via diffusion (extracellular to periplasm)
   D-Lactate [extracellular space] <=> D-Lactate [periplasm]
   Genes: WP_092672398.1 or WP_092674683.1 or WP_092677429.1

83. Dimethyl sulfoxide transport via diffusion (extracellular to periplasm)
   Dimethyl sulfoxide [extracellular space] <=> Dimethyl sulfoxide [periplasm]
   Genes: WP_092672398.1 or WP_092674683.1 or WP_092677429.1

84. Dimethyl sulfide transport via diffusion (extracellular to periplasm)
   Dimethyl sulfide [extracellular space] <=> Dimethyl sulfide [periplasm]
   Genes: WP_092672398.1 or WP_092674683.1 or WP_092677429.1

85. Dopamine transport via diffusion (extracellular to periplasm)
   Dopamine [extracellular space] <=> Dopamine [periplasm]
   Genes: WP_092672398.1 or WP_092674683.1 or WP_092677429.1

86. Doxorubicin transport via diffusion (extracellular to periplasm)
   Doxorubicin [extracellular space] <=> Doxorubicin [periplasm]
   Genes: WP_092672398.1 or WP_092674683.1 or WP_092677429.1

87. Deoxyribose transport via diffusion extracellular to periplasm
   Deoxyribose [extracellular space] <=> Deoxyribose [periplasm]
   Genes: WP_092672398.1 or WP_092673165.1 or WP_092677429.1

88. D-serine transport via diffusion (extracellular to periplasm)
   D-Serine [extracellular space] <=> D-Serine [periplasm]
   Genes: WP_092672398.1 or WP_092674683.1 or WP_092677429.1

89. DTMP transport via diffusion (extracellular to periplasm)
   DTMP [extracellular space] <=> DTMP [periplasm]
   Genes: WP_092672398.1 or WP_092674683.1 or WP_092677429.1

90. DUMP transport via diffusion (extracellular to periplasm)
   DUMP [extracellular space] <=> DUMP [periplasm]
   Genes: WP_092672398.1 or WP_092674683.1 or WP_092677429.1

91. Ethanolamine transport via diffusion (extracellular)
   Ethanolamine [extracellular space] <=> Ethanolamine [periplasm]
   Genes: WP_092672398.1 or WP_092674683.1 or WP_092677429.1

92. Ethanesulfonate transport via diffusion (extracellular to periplasm)
   Ethanesulfonate [extracellular space] <=> Ethanesulfonate [periplasm]
   Genes: WP_092672398.1 or WP_092673022.1 or WP_092674683.1 or WP_092677429.1 or WP_092677553.1

93. Ethanol transport via diffusion (extracellular to periplasm)
   Ethanol [extracellular space] <=> Ethanol [periplasm]
   Genes: WP_092672398.1 or WP_092673022.1 or WP_092674683.1 or WP_092677429.1 or WP_092677553.1

94. Fructose 6-phosphate transport via diffusion (extracellular to periplasm)
   D-Fructose 6-phosphate [extracellular space] <=> D-Fructose 6-phosphate [periplasm]
   Genes: WP_092672398.1 or WP_092674683.1 or WP_092677429.1

95. Formaldehyde transport via diffusion (extracellular to periplasm)
   Formaldehyde [extracellular space] <=> Formaldehyde [periplasm]
   Genes: WP_092672398.1 or WP_092674683.1 or WP_092677429.1

96. Iron (II) transport via diffusion (extracellular to periplasm)
   Fe2+ [extracellular space] <=> Fe2+ [periplasm]
   Genes: WP_092672398.1 or WP_092673022.1 or WP_092674683.1 or WP_092677429.1 or WP_092677553.1

97. Iron (III) transport via diffusion (extracellular to periplasm)
   Fe3+ [extracellular space] <=> Fe3+ [periplasm]
   Genes: WP_092672398.1 or WP_092673022.1 or WP_092674683.1 or WP_092677429.1 or WP_092677553.1

98. Formamide transport via diffusion extracellular to periplasm
   Formamide [extracellular space] <=> Formamide [periplasm]
   Genes: WP_092672398.1 or WP_092673165.1 or WP_092677429.1

99. Formate transport via diffusion (extracellular to periplasm)
   Formate [extracellular space] <=> Formate [periplasm]
   Genes: WP_092672398.1 or WP_092673022.1 or WP_092674683.1 or WP_092677429.1 or WP_092677553.1

100. D-fructose transport via diffusion (extracellular to periplasm)
   D-Fructose [extracellular space] <=> D-Fructose [periplasm]
   Genes: WP_092672398.1 or WP_092674683.1 or WP_092677429.1

101. D-fructuronate transport via diffusion (extracellular)
   D-Fructuronate [extracellular space] <=> D-Fructuronate [periplasm]
   Genes: WP_092672398.1 or WP_092674683.1 or WP_092677429.1

102. L-fucose transport via diffusion (extracellular to periplasm)
   L-Fucose [extracellular space] <=> L-Fucose [periplasm]
   Genes: WP_092672398.1 or WP_092674683.1 or WP_092677429.1

103. Fumarate transport via diffusion (extracellular to periplasm)
   Fumarate [extracellular space] <=> Fumarate [periplasm]
   Genes: WP_092672398.1 or WP_092674683.1 or WP_092677429.1

104. Fusidic acid transport via diffusion (extracellular to periplasm)
   Fusidic acid [extracellular space] <=> Fusidic acid [periplasm]
   Genes: WP_092672398.1 or WP_092674683.1 or WP_092677429.1

105. D-glucose 1-phosphate transport via diffusion
   D-Glucose 1-phosphate [extracellular space] <=> D-Glucose 1-phosphate [periplasm]
   Genes: WP_092672398.1 or WP_092674683.1 or WP_092677429.1

106. Glycero-3-phosphocholine transport via diffusion (extracellular to periplasm)
   Sn-Glycero-3-phosphocholine [extracellular space] <=> Sn-Glycero-3-phosphocholine [periplasm]
   Genes: WP_092672398.1 or WP_092674683.1 or WP_092677429.1

107. Glycero-3-phosphoethanolamine transport via diffusion (extracellular to periplasm)
   Sn-Glycero-3-phosphoethanolamine [extracellular space] <=> Sn-Glycero-3-phosphoethanolamine [periplasm]
   Genes: WP_092672398.1 or WP_092674683.1 or WP_092677429.1

108. Glycerophoglycerol transport via diffusion (extracellular to periplasm)
   Glycerophosphoglycerol [extracellular space] <=> Glycerophosphoglycerol [periplasm]
   Genes: WP_092672398.1 or WP_092674683.1 or WP_092677429.1

109. Glycero-3-phospho-1-inositol transport via diffusion (extracellular to periplasm)
   Sn-Glycero-3-phospho-1-inositol [extracellular space] <=> Sn-Glycero-3-phospho-1-inositol [periplasm]
   Genes: WP_092672398.1 or WP_092674683.1 or WP_092677429.1

110. Glycerophosphserine transport via diffusion (extracellular to periplasm)
   Glycerophosphoserine [extracellular space] <=> Glycerophosphoserine [periplasm]
   Genes: WP_092672398.1 or WP_092674683.1 or WP_092677429.1

111. Glucose 6-phosphate transport via diffusion (extracellular to periplasm)
   D-Glucose 6-phosphate [extracellular space] <=> D-Glucose 6-phosphate [periplasm]
   Genes: WP_092672398.1 or WP_092674683.1 or WP_092677429.1

112. D-galactose 1-phosphate transport via diffusion (extracellular to periplasm)
   Alpha-D-Galactose 1-phosphate [extracellular space] <=> Alpha-D-Galactose 1-phosphate [periplasm]
   Genes: WP_092672398.1 or WP_092674683.1 or WP_092677429.1

113. Beta D-galactose transport via diffusion (extracellular to periplasm)
   Beta D-Galactose [extracellular space] <=> Beta D-Galactose [periplasm]
   Genes: WP_092672398.1 or WP_092674683.1 or WP_092677429.1

114. D-galactonate transport via diffusion (extracellular to periplasm)
   D-Galactonate [extracellular space] <=> D-Galactonate [periplasm]
   Genes: WP_092672398.1 or WP_092674683.1 or WP_092677429.1

115. D-galactarte transport via diffusion (extracellular to periplasm)
   D-Galactarate [extracellular space] <=> D-Galactarate [periplasm]
   Genes: WP_092672398.1 or WP_092674683.1 or WP_092677429.1

116. D-galactose transport via diffusion (extracellular to periplasm)
   D-Galactose [extracellular space] <=> D-Galactose [periplasm]
   Genes: WP_092672398.1 or WP_092674683.1 or WP_092677429.1

117. Galactitol transport via diffusion (extracellular to periplasm)
   Galactitol [extracellular space] <=> Galactitol [periplasm]
   Genes: WP_092672398.1 or WP_092674683.1 or WP_092677429.1

118. D-galacturonate transport via diffusion (extracellular to periplasm)
   D-Galacturonate [extracellular space] <=> D-Galacturonate [periplasm]
   Genes: WP_092672398.1 or WP_092673022.1 or WP_092674683.1 or WP_092677429.1 or WP_092677553.1

119. D-glucosamine 6-phosphate transport via diffusion (extracellular to periplasm)
   D-Glucosamine 6-phosphate [extracellular space] <=> D-Glucosamine 6-phosphate [periplasm]
   Genes: WP_092672398.1 or WP_092674683.1 or WP_092677429.1

120. D-glucosamine transport via diffusion (extracellular to periplasm)
   D-Glucosamine [extracellular space] <=> D-Glucosamine [periplasm]
   Genes: WP_092672398.1 or WP_092674683.1 or WP_092677429.1

121. GDP transport via diffusion (extracellular to periplasm)
   GDP [extracellular space] <=> GDP [periplasm]
   Genes: WP_092672398.1 or WP_092674683.1 or WP_092677429.1

122. D-gluconate transport via diffusion (extracellular to periplasm)
   D-Gluconate [extracellular space] <=> D-Gluconate [periplasm]
   Genes: WP_092672398.1 or WP_092674683.1 or WP_092677429.1

123. D-glucarate transport via diffusion (extracellular to periplasm)
   D-Glucarate [extracellular space] <=> D-Glucarate [periplasm]
   Genes: WP_092672398.1 or WP_092674683.1 or WP_092677429.1

124. Glucose transport via diffusion (extracellular to periplasm)
   D-Glucose [extracellular space] <=> D-Glucose [periplasm]
   Genes: WP_092672398.1 or WP_092673928.1 or WP_092674683.1 or WP_092677109.1 or WP_092677429.1

125. D-glucuronate 1-phosphate transport via diffusion (extracellular to periplasm)
   D-Glucuronate 1-phosphate [extracellular space] <=> D-Glucuronate 1-phosphate [periplasm]
   Genes: WP_092672398.1 or WP_092674683.1 or WP_092677429.1

126. D-glucuronat transport via diffusion (extracellular to periplasm)
   D-Glucuronate [extracellular space] <=> D-Glucuronate [periplasm]
   Genes: WP_092672398.1 or WP_092673022.1 or WP_092674683.1 or WP_092677429.1 or WP_092677553.1

127. L-glutamine transport via diffusion (extracellular to periplasm)
   L-Glutamine [extracellular space] <=> L-Glutamine [periplasm]
   Genes: WP_092672398.1 or WP_092674683.1 or WP_092677429.1

128. L-glutamate transport via diffusion (extracellular to periplasm)
   L-Glutamate [extracellular space] <=> L-Glutamate [periplasm]
   Genes: WP_092672398.1 or WP_092674683.1 or WP_092677429.1

129. Glyceraldehyde transport via diffusion (extracellular to periplasm)
   D-Glyceraldehyde [extracellular space] <=> D-Glyceraldehyde [periplasm]
   Genes: WP_092672398.1 or WP_092674683.1 or WP_092677429.1